L-histidine biosynthesis in Olsenella porci

Class: Amino-acid biosynthesis. Proteins placed by automatic annotation (unreviewed entries).

Sub-pathway: L-histidine from 5-phospho-alpha-D-ribose 1-diphosphate
Step 1 of 9: ATP phosphoribosyltransferase (EC 2.4.2.17). Genes: hisG (FYJ68_05550, A0A6N7XE28)
  1-(5-phospho-beta-D-ribosyl)-ATP + diphosphate = 5-phospho-alpha-D-ribose 1-diphosphate + ATP [RHEA:18473]
Step 2 of 9: phosphoribosyl-ATP diphosphatase (EC 3.6.1.31). Genes: hisE (FYJ68_05595, A0A6N7XAL3)
  1-(5-phospho-beta-D-ribosyl)-ATP + H2O = 1-(5-phospho-beta-D-ribosyl)-5'-AMP + diphosphate + H(+) [RHEA:22828]
Step 3 of 9: phosphoribosyl-AMP cyclohydrolase (EC 3.5.4.19); phosphoribosyl-ATP diphosphatase (EC 3.6.1.31). Genes: hisI (FYJ68_05590, A0A6N7XT92)
  1-(5-phospho-beta-D-ribosyl)-5'-AMP + H2O = 1-(5-phospho-beta-D-ribosyl)-5-[(5-phospho-beta-D-ribosylamino)methylideneamino]imidazole-4-carboxamide [RHEA:20049]
  1-(5-phospho-beta-D-ribosyl)-ATP + H2O = 1-(5-phospho-beta-D-ribosyl)-5'-AMP + diphosphate + H(+) [RHEA:22828]
Step 4 of 9: 1-(5-phosphoribosyl)-5-[(5-phosphoribosylamino)methylideneamino]imidazole-4-carboxamide isomerase (EC 5.3.1.16). Genes: hisA (FYJ68_05575, A0A6N7XMV8)
  1-(5-phospho-beta-D-ribosyl)-5-[(5-phospho-beta-D-ribosylamino)methylideneamino]imidazole-4-carboxamide = 5-[(5-phospho-1-deoxy-D-ribulos-1-ylimino)methylamino]-1-(5-phospho-beta-D-ribosyl)imidazole-4-carboxamide [RHEA:15469]
Step 5 of 9: imidazole glycerol-phosphate synthase (EC 4.3.2.10). Genes: hisF (FYJ68_05580, A0A6N7XRM7)
  5-[(5-phospho-1-deoxy-D-ribulos-1-ylimino)methylamino]-1-(5-phospho-beta-D-ribosyl)imidazole-4-carboxamide + L-glutamine = D-erythro-1-(imidazol-4-yl)glycerol 3-phosphate + 5-amino-1-(5-phospho-beta-D-ribosyl)imidazole-4-carboxamide + L-glutamate + H(+) [RHEA:24793]
Step 5 of 9: imidazole glycerol-phosphate synthase (EC 4.3.2.10); glutaminase (EC 3.5.1.2). Genes: hisH (FYJ68_05570, A0A6N7XB06)
  5-[(5-phospho-1-deoxy-D-ribulos-1-ylimino)methylamino]-1-(5-phospho-beta-D-ribosyl)imidazole-4-carboxamide + L-glutamine = D-erythro-1-(imidazol-4-yl)glycerol 3-phosphate + 5-amino-1-(5-phospho-beta-D-ribosyl)imidazole-4-carboxamide + L-glutamate + H(+) [RHEA:24793]
  L-glutamine + H2O = L-glutamate + NH4(+) [RHEA:15889]
Step 6 of 9: imidazoleglycerol-phosphate dehydratase (EC 4.2.1.19). Genes: hisB (FYJ68_05565, A0A6N7XRF7)
  D-erythro-1-(imidazol-4-yl)glycerol 3-phosphate = 3-(imidazol-4-yl)-2-oxopropyl phosphate + H2O [RHEA:11040]
Step 7 of 9: histidinol-phosphate transaminase (EC 2.6.1.9). Genes: hisC (FYJ68_05560, A0A6N7XR52)
  L-histidinol phosphate + 2-oxoglutarate = 3-(imidazol-4-yl)-2-oxopropyl phosphate + L-glutamate [RHEA:23744]
Step 9 of 9: histidinol dehydrogenase (EC 1.1.1.23). Genes: hisD (FYJ68_05555, A0A6N7XNN9)
  L-histidinol + 2 NAD(+) + H2O = L-histidine + 2 NADH + 3 H(+) [RHEA:20641]
